# Tp57577_TGAC_v2_gene14732 targets

Organism: Trifolium pratense
Source: PlantRegMap
Method: promoter scan with the factor's binding motif, no further support

Genes with the motif in their promoter (530):
Tp57577_TGAC_v2_gene8038, Tp57577_TGAC_v2_gene570, Tp57577_TGAC_v2_gene34904, Tp57577_TGAC_v2_gene2057, Tp57577_TGAC_v2_gene17004, Tp57577_TGAC_v2_gene32334, Tp57577_TGAC_v2_gene21624, Tp57577_TGAC_v2_gene35739, Tp57577_TGAC_v2_gene26926, Tp57577_TGAC_v2_gene24451, Tp57577_TGAC_v2_gene13332, Tp57577_TGAC_v2_gene29937, Tp57577_TGAC_v2_gene1569, Tp57577_TGAC_v2_gene24590, Tp57577_TGAC_v2_gene18797, Tp57577_TGAC_v2_gene2642, Tp57577_TGAC_v2_gene15564, Tp57577_TGAC_v2_gene22538, Tp57577_TGAC_v2_gene15379, Tp57577_TGAC_v2_gene6197, Tp57577_TGAC_v2_gene32640, Tp57577_TGAC_v2_gene33890, Tp57577_TGAC_v2_gene29330, Tp57577_TGAC_v2_gene34532, Tp57577_TGAC_v2_gene12004,
Tp57577_TGAC_v2_gene11693, Tp57577_TGAC_v2_gene2305, Tp57577_TGAC_v2_gene1712, Tp57577_TGAC_v2_gene19816, Tp57577_TGAC_v2_gene10207, Tp57577_TGAC_v2_gene22685, Tp57577_TGAC_v2_gene2270, Tp57577_TGAC_v2_gene30623, Tp57577_TGAC_v2_gene5112, Tp57577_TGAC_v2_gene20409, Tp57577_TGAC_v2_gene36644, Tp57577_TGAC_v2_gene36037, Tp57577_TGAC_v2_gene31255, Tp57577_TGAC_v2_gene31502, Tp57577_TGAC_v2_gene24742, Tp57577_TGAC_v2_gene6150, Tp57577_TGAC_v2_gene32576, Tp57577_TGAC_v2_gene4, Tp57577_TGAC_v2_gene18039, Tp57577_TGAC_v2_gene37685, Tp57577_TGAC_v2_gene24402, Tp57577_TGAC_v2_gene2454, Tp57577_TGAC_v2_gene39483, Tp57577_TGAC_v2_gene37270, Tp57577_TGAC_v2_gene14694,
Tp57577_TGAC_v2_gene24370, Tp57577_TGAC_v2_gene33426, Tp57577_TGAC_v2_gene10792, Tp57577_TGAC_v2_gene1662, Tp57577_TGAC_v2_gene11746, Tp57577_TGAC_v2_gene11299, Tp57577_TGAC_v2_gene11486, Tp57577_TGAC_v2_gene28500, Tp57577_TGAC_v2_gene28950, Tp57577_TGAC_v2_gene33894, Tp57577_TGAC_v2_gene6875, Tp57577_TGAC_v2_gene22744, Tp57577_TGAC_v2_gene27920, Tp57577_TGAC_v2_gene19827, Tp57577_TGAC_v2_gene2969, Tp57577_TGAC_v2_gene34783, Tp57577_TGAC_v2_gene16183, Tp57577_TGAC_v2_gene5961, Tp57577_TGAC_v2_gene5496, Tp57577_TGAC_v2_gene21452, Tp57577_TGAC_v2_gene22017, Tp57577_TGAC_v2_gene17633, Tp57577_TGAC_v2_gene18079, Tp57577_TGAC_v2_gene4518, Tp57577_TGAC_v2_gene19856,
Tp57577_TGAC_v2_gene5876, Tp57577_TGAC_v2_gene33929, Tp57577_TGAC_v2_gene35324, Tp57577_TGAC_v2_gene9176, Tp57577_TGAC_v2_gene9361, Tp57577_TGAC_v2_gene3108, Tp57577_TGAC_v2_gene26510, Tp57577_TGAC_v2_gene17179, Tp57577_TGAC_v2_gene7824, Tp57577_TGAC_v2_gene23644, Tp57577_TGAC_v2_gene8714, Tp57577_TGAC_v2_gene11084, Tp57577_TGAC_v2_gene18350, Tp57577_TGAC_v2_gene20003, Tp57577_TGAC_v2_gene26507, Tp57577_TGAC_v2_gene10904, Tp57577_TGAC_v2_gene32161, Tp57577_TGAC_v2_gene34942, Tp57577_TGAC_v2_gene16735, Tp57577_TGAC_v2_gene22429, Tp57577_TGAC_v2_gene18290, Tp57577_TGAC_v2_gene1597, Tp57577_TGAC_v2_gene20181, Tp57577_TGAC_v2_gene34920, Tp57577_TGAC_v2_gene23705,
Tp57577_TGAC_v2_gene34466, Tp57577_TGAC_v2_gene11450, Tp57577_TGAC_v2_gene9956, Tp57577_TGAC_v2_gene34531, Tp57577_TGAC_v2_gene17873, Tp57577_TGAC_v2_gene2798, Tp57577_TGAC_v2_gene19, Tp57577_TGAC_v2_gene29751, Tp57577_TGAC_v2_gene12975, Tp57577_TGAC_v2_gene5515, Tp57577_TGAC_v2_gene16510, Tp57577_TGAC_v2_gene1248, Tp57577_TGAC_v2_gene8644, Tp57577_TGAC_v2_gene26202, Tp57577_TGAC_v2_gene6089, Tp57577_TGAC_v2_gene30797, Tp57577_TGAC_v2_gene38374, Tp57577_TGAC_v2_gene5188, Tp57577_TGAC_v2_gene24163, Tp57577_TGAC_v2_gene15426, Tp57577_TGAC_v2_gene29449, Tp57577_TGAC_v2_gene32140, Tp57577_TGAC_v2_gene4288, Tp57577_TGAC_v2_gene493, Tp57577_TGAC_v2_gene1915,
Tp57577_TGAC_v2_gene20146, Tp57577_TGAC_v2_gene36128, Tp57577_TGAC_v2_gene1181, Tp57577_TGAC_v2_gene10272, Tp57577_TGAC_v2_gene17340, Tp57577_TGAC_v2_gene8056, Tp57577_TGAC_v2_gene10912, Tp57577_TGAC_v2_gene32528, Tp57577_TGAC_v2_gene32404, Tp57577_TGAC_v2_gene27143, Tp57577_TGAC_v2_gene28370, Tp57577_TGAC_v2_gene17044, Tp57577_TGAC_v2_gene8294, Tp57577_TGAC_v2_gene22268, Tp57577_TGAC_v2_gene15337, Tp57577_TGAC_v2_gene38527, Tp57577_TGAC_v2_gene28909, Tp57577_TGAC_v2_gene35311, Tp57577_TGAC_v2_gene21722, Tp57577_TGAC_v2_gene13871, Tp57577_TGAC_v2_gene39080, Tp57577_TGAC_v2_gene3939, Tp57577_TGAC_v2_gene15390, Tp57577_TGAC_v2_gene27324, Tp57577_TGAC_v2_gene4297,
Tp57577_TGAC_v2_gene26355, Tp57577_TGAC_v2_gene3565, Tp57577_TGAC_v2_gene39486, Tp57577_TGAC_v2_gene34096, Tp57577_TGAC_v2_gene13992, Tp57577_TGAC_v2_gene10562, Tp57577_TGAC_v2_gene28673, Tp57577_TGAC_v2_gene38670, Tp57577_TGAC_v2_gene40096, Tp57577_TGAC_v2_gene28946, Tp57577_TGAC_v2_gene11561, Tp57577_TGAC_v2_gene39974, Tp57577_TGAC_v2_gene4980, Tp57577_TGAC_v2_gene22369, Tp57577_TGAC_v2_gene4848, Tp57577_TGAC_v2_gene21699, Tp57577_TGAC_v2_gene9536, Tp57577_TGAC_v2_gene30543, Tp57577_TGAC_v2_gene11676, Tp57577_TGAC_v2_gene21488, Tp57577_TGAC_v2_gene24357, Tp57577_TGAC_v2_gene17425, Tp57577_TGAC_v2_gene5769, Tp57577_TGAC_v2_gene24190, Tp57577_TGAC_v2_gene38760,
Tp57577_TGAC_v2_gene4773, Tp57577_TGAC_v2_gene984, Tp57577_TGAC_v2_gene5062, Tp57577_TGAC_v2_gene3511, Tp57577_TGAC_v2_gene11952, Tp57577_TGAC_v2_gene6944, Tp57577_TGAC_v2_gene3369, Tp57577_TGAC_v2_gene37662, Tp57577_TGAC_v2_gene1151, Tp57577_TGAC_v2_gene40246, Tp57577_TGAC_v2_gene19027, Tp57577_TGAC_v2_gene17071, Tp57577_TGAC_v2_gene19692, Tp57577_TGAC_v2_gene17028, Tp57577_TGAC_v2_gene35789, Tp57577_TGAC_v2_gene19286, Tp57577_TGAC_v2_gene8733, Tp57577_TGAC_v2_gene30963, Tp57577_TGAC_v2_gene13243, Tp57577_TGAC_v2_gene25517, Tp57577_TGAC_v2_gene38864, Tp57577_TGAC_v2_gene32725, Tp57577_TGAC_v2_gene2663, Tp57577_TGAC_v2_gene40834, Tp57577_TGAC_v2_gene725,
Tp57577_TGAC_v2_gene37544, Tp57577_TGAC_v2_gene40206, Tp57577_TGAC_v2_gene26444, Tp57577_TGAC_v2_gene9411, Tp57577_TGAC_v2_gene27782, Tp57577_TGAC_v2_gene26698, Tp57577_TGAC_v2_gene13411, Tp57577_TGAC_v2_gene17753, Tp57577_TGAC_v2_gene17993, Tp57577_TGAC_v2_gene27746, Tp57577_TGAC_v2_gene10426, Tp57577_TGAC_v2_gene31263, Tp57577_TGAC_v2_gene14376, Tp57577_TGAC_v2_gene27070, Tp57577_TGAC_v2_gene14036, Tp57577_TGAC_v2_gene10307, Tp57577_TGAC_v2_gene14360, Tp57577_TGAC_v2_gene13004, Tp57577_TGAC_v2_gene23659, Tp57577_TGAC_v2_gene13678, Tp57577_TGAC_v2_gene22818, Tp57577_TGAC_v2_gene40864, Tp57577_TGAC_v2_gene6790, Tp57577_TGAC_v2_gene25908, Tp57577_TGAC_v2_gene14340,
Tp57577_TGAC_v2_gene32176, Tp57577_TGAC_v2_gene22846, Tp57577_TGAC_v2_gene11183, Tp57577_TGAC_v2_gene31254, Tp57577_TGAC_v2_gene21407, Tp57577_TGAC_v2_gene23576, Tp57577_TGAC_v2_gene33465, Tp57577_TGAC_v2_gene34063, Tp57577_TGAC_v2_gene10774, Tp57577_TGAC_v2_gene12428, Tp57577_TGAC_v2_gene15770, Tp57577_TGAC_v2_gene21517, Tp57577_TGAC_v2_gene28737, Tp57577_TGAC_v2_gene2367, Tp57577_TGAC_v2_gene28638, Tp57577_TGAC_v2_gene14627, Tp57577_TGAC_v2_gene14696, Tp57577_TGAC_v2_gene1525, Tp57577_TGAC_v2_gene3913, Tp57577_TGAC_v2_gene6746, Tp57577_TGAC_v2_gene25074, Tp57577_TGAC_v2_gene40602, Tp57577_TGAC_v2_gene7156, Tp57577_TGAC_v2_gene32172, Tp57577_TGAC_v2_gene929,
Tp57577_TGAC_v2_gene19033, Tp57577_TGAC_v2_gene9854, Tp57577_TGAC_v2_gene8859, Tp57577_TGAC_v2_gene693, Tp57577_TGAC_v2_gene6942, Tp57577_TGAC_v2_gene35559, Tp57577_TGAC_v2_gene31974, Tp57577_TGAC_v2_gene6846, Tp57577_TGAC_v2_gene14171, Tp57577_TGAC_v2_gene37785, Tp57577_TGAC_v2_gene3775, Tp57577_TGAC_v2_gene10642, Tp57577_TGAC_v2_gene15723, Tp57577_TGAC_v2_gene1989, Tp57577_TGAC_v2_gene37403, Tp57577_TGAC_v2_gene36139, Tp57577_TGAC_v2_gene20626, Tp57577_TGAC_v2_gene26400, Tp57577_TGAC_v2_gene29568, Tp57577_TGAC_v2_gene11194, Tp57577_TGAC_v2_gene34389, Tp57577_TGAC_v2_gene35236, Tp57577_TGAC_v2_gene2252, Tp57577_TGAC_v2_gene19638, Tp57577_TGAC_v2_gene8481,
Tp57577_TGAC_v2_gene16300, Tp57577_TGAC_v2_gene6922, Tp57577_TGAC_v2_gene1177, Tp57577_TGAC_v2_gene12171, Tp57577_TGAC_v2_gene32933, Tp57577_TGAC_v2_gene30480, Tp57577_TGAC_v2_gene14199, Tp57577_TGAC_v2_gene35820, Tp57577_TGAC_v2_gene7493, Tp57577_TGAC_v2_gene3136, Tp57577_TGAC_v2_gene39730, Tp57577_TGAC_v2_gene12853, Tp57577_TGAC_v2_gene6126, Tp57577_TGAC_v2_gene18979, Tp57577_TGAC_v2_gene23394, Tp57577_TGAC_v2_gene7284, Tp57577_TGAC_v2_gene25743, Tp57577_TGAC_v2_gene33151, Tp57577_TGAC_v2_gene8991, Tp57577_TGAC_v2_gene16284, Tp57577_TGAC_v2_gene11928, Tp57577_TGAC_v2_gene12549, Tp57577_TGAC_v2_gene11900, Tp57577_TGAC_v2_gene31338, Tp57577_TGAC_v2_gene18255,
Tp57577_TGAC_v2_gene3076, Tp57577_TGAC_v2_gene18098, Tp57577_TGAC_v2_gene33960, Tp57577_TGAC_v2_gene11961, Tp57577_TGAC_v2_gene31787, Tp57577_TGAC_v2_gene40758, Tp57577_TGAC_v2_gene31344, Tp57577_TGAC_v2_gene34323, Tp57577_TGAC_v2_gene17156, Tp57577_TGAC_v2_gene24128, Tp57577_TGAC_v2_gene34261, Tp57577_TGAC_v2_gene21326, Tp57577_TGAC_v2_gene18059, Tp57577_TGAC_v2_gene21620, Tp57577_TGAC_v2_gene38014, Tp57577_TGAC_v2_gene33622, Tp57577_TGAC_v2_gene40106, Tp57577_TGAC_v2_gene24152, Tp57577_TGAC_v2_gene2120, Tp57577_TGAC_v2_gene37385, Tp57577_TGAC_v2_gene19981, Tp57577_TGAC_v2_gene19583, Tp57577_TGAC_v2_gene9170, Tp57577_TGAC_v2_gene37228, Tp57577_TGAC_v2_gene30149,
Tp57577_TGAC_v2_gene20086, Tp57577_TGAC_v2_gene31233, Tp57577_TGAC_v2_gene34526, Tp57577_TGAC_v2_gene24398, Tp57577_TGAC_v2_gene33697, Tp57577_TGAC_v2_gene22569, Tp57577_TGAC_v2_gene15937, Tp57577_TGAC_v2_gene12387, Tp57577_TGAC_v2_gene7896, Tp57577_TGAC_v2_gene6932, Tp57577_TGAC_v2_gene9264, Tp57577_TGAC_v2_gene38344, Tp57577_TGAC_v2_gene38873, Tp57577_TGAC_v2_gene10981, Tp57577_TGAC_v2_gene13523, Tp57577_TGAC_v2_gene6207, Tp57577_TGAC_v2_gene30116, Tp57577_TGAC_v2_gene17573, Tp57577_TGAC_v2_gene39543, Tp57577_TGAC_v2_gene9178, Tp57577_TGAC_v2_gene28804, Tp57577_TGAC_v2_gene16388, Tp57577_TGAC_v2_gene22233, Tp57577_TGAC_v2_gene12184, Tp57577_TGAC_v2_gene29964,
Tp57577_TGAC_v2_gene18532, Tp57577_TGAC_v2_gene29492, Tp57577_TGAC_v2_gene34044, Tp57577_TGAC_v2_gene15687, Tp57577_TGAC_v2_gene14710, Tp57577_TGAC_v2_gene1089, Tp57577_TGAC_v2_gene2567, Tp57577_TGAC_v2_gene22816, Tp57577_TGAC_v2_gene30605, Tp57577_TGAC_v2_gene36764, Tp57577_TGAC_v2_gene1434, Tp57577_TGAC_v2_gene11426, Tp57577_TGAC_v2_gene38458, Tp57577_TGAC_v2_gene5529, Tp57577_TGAC_v2_gene23207, Tp57577_TGAC_v2_gene9265, Tp57577_TGAC_v2_gene27977, Tp57577_TGAC_v2_gene3387, Tp57577_TGAC_v2_gene26938, Tp57577_TGAC_v2_gene2792, Tp57577_TGAC_v2_gene38782, Tp57577_TGAC_v2_gene21439, Tp57577_TGAC_v2_gene35457, Tp57577_TGAC_v2_gene22921, Tp57577_TGAC_v2_gene15508,
Tp57577_TGAC_v2_gene15748, Tp57577_TGAC_v2_gene2038, Tp57577_TGAC_v2_gene28048, Tp57577_TGAC_v2_gene11520, Tp57577_TGAC_v2_gene38745, Tp57577_TGAC_v2_gene37291, Tp57577_TGAC_v2_gene20798, Tp57577_TGAC_v2_gene27613, Tp57577_TGAC_v2_gene10097, Tp57577_TGAC_v2_gene33640, Tp57577_TGAC_v2_gene39450, Tp57577_TGAC_v2_gene2901, Tp57577_TGAC_v2_gene17164, Tp57577_TGAC_v2_gene15518, Tp57577_TGAC_v2_gene35920, Tp57577_TGAC_v2_gene11357, Tp57577_TGAC_v2_gene11814, Tp57577_TGAC_v2_gene20451, Tp57577_TGAC_v2_gene5278, Tp57577_TGAC_v2_gene3046, Tp57577_TGAC_v2_gene3271, Tp57577_TGAC_v2_gene23797, Tp57577_TGAC_v2_gene29842, Tp57577_TGAC_v2_gene23429, Tp57577_TGAC_v2_gene6562,
Tp57577_TGAC_v2_gene31471, Tp57577_TGAC_v2_gene29188, Tp57577_TGAC_v2_gene13922, Tp57577_TGAC_v2_gene29705, Tp57577_TGAC_v2_gene8839, Tp57577_TGAC_v2_gene6161, Tp57577_TGAC_v2_gene17766, Tp57577_TGAC_v2_gene7769, Tp57577_TGAC_v2_gene32721, Tp57577_TGAC_v2_gene9698, Tp57577_TGAC_v2_gene6770, Tp57577_TGAC_v2_gene39350, Tp57577_TGAC_v2_gene6472, Tp57577_TGAC_v2_gene5782, Tp57577_TGAC_v2_gene2915, Tp57577_TGAC_v2_gene22481, Tp57577_TGAC_v2_gene29873, Tp57577_TGAC_v2_gene20563, Tp57577_TGAC_v2_gene25404, Tp57577_TGAC_v2_gene27389, Tp57577_TGAC_v2_gene4060, Tp57577_TGAC_v2_gene39417, Tp57577_TGAC_v2_gene28141, Tp57577_TGAC_v2_gene3216, Tp57577_TGAC_v2_gene18610,
Tp57577_TGAC_v2_gene2414, Tp57577_TGAC_v2_gene24833, Tp57577_TGAC_v2_gene15288, Tp57577_TGAC_v2_gene10686, Tp57577_TGAC_v2_gene19972, Tp57577_TGAC_v2_gene24132, Tp57577_TGAC_v2_gene11354, Tp57577_TGAC_v2_gene16916, Tp57577_TGAC_v2_gene6186, Tp57577_TGAC_v2_gene39919, Tp57577_TGAC_v2_gene8883, Tp57577_TGAC_v2_gene39822, Tp57577_TGAC_v2_gene28766, Tp57577_TGAC_v2_gene10462, Tp57577_TGAC_v2_gene4788, Tp57577_TGAC_v2_gene28697, Tp57577_TGAC_v2_gene3328, Tp57577_TGAC_v2_gene28106, Tp57577_TGAC_v2_gene19109, Tp57577_TGAC_v2_gene38657, Tp57577_TGAC_v2_gene4868, Tp57577_TGAC_v2_gene3574, Tp57577_TGAC_v2_gene34864, Tp57577_TGAC_v2_gene17332, Tp57577_TGAC_v2_gene28713,
Tp57577_TGAC_v2_gene6769, Tp57577_TGAC_v2_gene20753, Tp57577_TGAC_v2_gene34202, Tp57577_TGAC_v2_gene30434, Tp57577_TGAC_v2_gene35274, Tp57577_TGAC_v2_gene33986, Tp57577_TGAC_v2_gene10922, Tp57577_TGAC_v2_gene37462, Tp57577_TGAC_v2_gene20934, Tp57577_TGAC_v2_gene316, Tp57577_TGAC_v2_gene24406, Tp57577_TGAC_v2_gene13366, Tp57577_TGAC_v2_gene18351, Tp57577_TGAC_v2_gene10955, Tp57577_TGAC_v2_gene16495, Tp57577_TGAC_v2_gene4486, Tp57577_TGAC_v2_gene18817, Tp57577_TGAC_v2_gene29269, Tp57577_TGAC_v2_gene32982, Tp57577_TGAC_v2_gene5142, Tp57577_TGAC_v2_gene16883, Tp57577_TGAC_v2_gene23059, Tp57577_TGAC_v2_gene36835, Tp57577_TGAC_v2_gene5808, Tp57577_TGAC_v2_gene9262,
Tp57577_TGAC_v2_gene22787, Tp57577_TGAC_v2_gene34314, Tp57577_TGAC_v2_gene25429, Tp57577_TGAC_v2_gene27529, Tp57577_TGAC_v2_gene10673, Tp57577_TGAC_v2_gene5736, Tp57577_TGAC_v2_gene5147, Tp57577_TGAC_v2_gene23162, Tp57577_TGAC_v2_gene13173, Tp57577_TGAC_v2_gene2371, Tp57577_TGAC_v2_gene2883, Tp57577_TGAC_v2_gene34557, Tp57577_TGAC_v2_gene28972, Tp57577_TGAC_v2_gene8285, Tp57577_TGAC_v2_gene6999, Tp57577_TGAC_v2_gene27674, Tp57577_TGAC_v2_gene14708, Tp57577_TGAC_v2_gene36436, Tp57577_TGAC_v2_gene12453, Tp57577_TGAC_v2_gene39850, Tp57577_TGAC_v2_gene20012, Tp57577_TGAC_v2_gene28636, Tp57577_TGAC_v2_gene31358, Tp57577_TGAC_v2_gene13386, Tp57577_TGAC_v2_gene8609,
Tp57577_TGAC_v2_gene27788, Tp57577_TGAC_v2_gene282, Tp57577_TGAC_v2_gene35322, Tp57577_TGAC_v2_gene23298, Tp57577_TGAC_v2_gene36533, Tp57577_TGAC_v2_gene12378, Tp57577_TGAC_v2_gene33864, Tp57577_TGAC_v2_gene2070, Tp57577_TGAC_v2_gene37282, Tp57577_TGAC_v2_gene24423, Tp57577_TGAC_v2_gene3274, Tp57577_TGAC_v2_gene24936, Tp57577_TGAC_v2_gene10088, Tp57577_TGAC_v2_gene9225, Tp57577_TGAC_v2_gene20278, Tp57577_TGAC_v2_gene22671, Tp57577_TGAC_v2_gene3218, Tp57577_TGAC_v2_gene36697, Tp57577_TGAC_v2_gene23677, Tp57577_TGAC_v2_gene28892, Tp57577_TGAC_v2_gene12281, Tp57577_TGAC_v2_gene20191, Tp57577_TGAC_v2_gene13423, Tp57577_TGAC_v2_gene16162, Tp57577_TGAC_v2_gene24031,
Tp57577_TGAC_v2_gene34946, Tp57577_TGAC_v2_gene23889, Tp57577_TGAC_v2_gene2132, Tp57577_TGAC_v2_gene11302, Tp57577_TGAC_v2_gene31428
